Protein export - Theobroma cacao (cacao)
KEGG pathway tcc03060
Organism: Theobroma cacao (cacao) (Eukaryotes > Plants > Eudicots > Mallow family)
Projected from a reference pathway through KEGG orthologs, so not all of it need apply to this organism.
Class: Genetic Information Processing > Folding, sorting and degradation

## Genes
- ALB3 (18590719): inner membrane protein PPF-1, chloroplastic [K03217]
- 18606698: mitochondrial inner membrane protein OXA1 [K03217]
- ALB4 (18609640): ALBINO3-like protein 1, chloroplastic [K03217]
- SECA2 (18592408): protein translocase subunit SECA2, chloroplastic [K03070; EC 7.4.2.8]
- AGY1 (18613810): protein translocase subunit SECA1, chloroplastic [K03070; EC 7.4.2.8]
- 18595318: signal recognition particle 54 kDa protein 2 [K03106; EC 3.6.5.4]
- CPSRP54 (18598256): signal recognition particle 54 kDa protein, chloroplastic [K03106; EC 3.6.5.4]
- CPFTSY (18614202): cell division protein FtsY homolog, chloroplastic [K03110]
- SCY1 (18589118): preprotein translocase subunit SCY1, chloroplastic [K10956]
- 18594328: protein transport protein Sec61 subunit alpha [K10956]
- 18596636: protein transport protein Sec61 subunit alpha [K10956]
- LOC18590074 (18590074): protein transport protein Sec61 subunit beta [K09481]
- 18601536: protein transport protein Sec61 subunit beta [K09481]
- LOC18602368 (18602368): protein transport protein Sec61 subunit beta [K09481]
- LOC18614384 (18614384): protein transport protein Sec61 subunit beta [K09481]
- 18601031: protein transport protein Sec61 subunit gamma [K07342]
- 18605111: protein transport protein Sec61 subunit gamma-1 [K07342]
- 18589848: translocation protein sec62 [K12275]
- LOC18605647 (18605647): dnaJ protein ERDJ2A [K09540]
- 18600465: luminal-binding protein 5 [K09490; EC 5.6.1.10]
- 18606752: luminal-binding protein 5 [K09490; EC 5.6.1.10]
- 18613221: signal recognition particle 9 kDa protein [K03109]
- 18602378: signal recognition particle 14 kDa protein [K03104]
- 18609681: signal recognition particle subunit SRP72 [K03108]
- 18605197: signal recognition particle subunit SRP68 [K03107]
- 18596374: signal recognition particle 19 kDa protein [K03105]
- 18587828: signal recognition particle receptor subunit alpha [K13431]
- 18606834: signal recognition particle receptor subunit beta [K12272]
- 18586439: ATPase ASNA1 homolog [K01551; EC 7.3.2.7, 7.3.-.-]
- 18614237: ATPase GET3 [K01551; EC 7.3.2.7, 7.3.-.-]
- 18586339: Golgi to ER traffic protein 4 homolog [K23387]
- LOC18588893 (18588893): large proline-rich protein BAG6 [K23390]
- TPR8 (18592332): small glutamine-rich tetratricopeptide repeat-containing protein [K16365]
- 18610651: uncharacterized LOC18610651 [K22384]
- 18589058: transmembrane protein 208 homolog [K27164]
- 18600192: sec-independent protein translocase protein TATA, chloroplastic [K03116]
- APG2 (18609087): sec-independent protein translocase protein TATC, chloroplastic [K03118]
- PLSP1 (18588588): chloroplast processing peptidase [K03100; EC 3.4.21.89]
- PLSP2A (18591278): probable thylakoidal processing peptidase 2, chloroplastic [K03100; EC 3.4.21.89]
- 18592398: chloroplast processing peptidase [K03100; EC 3.4.21.89]
- 18609028: probable signal peptidase complex subunit 1 [K12946; EC 3.4.-.-]
- 18585942: probable signal peptidase complex subunit 2 [K12947; EC 3.4.-.-]
- 18590871: signal peptidase complex subunit 3B [K12948; EC 3.4.-.-]
- 18588744: signal peptidase complex catalytic subunit SEC11C [K13280; EC 3.4.21.89]
- 18603793: signal peptidase complex catalytic subunit SEC11A [K13280; EC 3.4.21.89]
- 18594464: mitochondrial inner membrane protease subunit 1 [K09647; EC 3.4.21.-]
- 18596533: mitochondrial inner membrane protease subunit 1 [K09647; EC 3.4.21.-]
- 18597556: mitochondrial inner membrane protease subunit 2 [K09648; EC 3.4.21.-]
